Unassigned in Lachnospiraceae nov ERR2221266
Subsystem of AGORA2 Lachnospiraceae nov ERR2221266, a genome-scale metabolic model of Lachnospiraceae nov ERR2221266, version 2.01. It holds 4 reactions and 5 genes.
Reactions are grouped by the subsystem they have in other AGORA2 strains.

reaction | equation | compartment | EC | gene rule | PMID
OAADC: Oxaloacetate Decarboxylase | H+ + Oxaloacetate => CO2 + Pyruvate | cytoplasm | 1.1.1.38, 1.1.1.40, 4.1.1.-, 4.1.1.3 | ERR2221266.contigs.RAST.CDS.2563 or ERR2221266.contigs.RAST.CDS.2565 or ERR2221266.contigs.RAST.CDS.2564 | -
r0339: ATP:(R)-Glycerate 3-Phosphotransferase Ec:2.7.1.31 | ATP + D-glycerate => 3-Phospho-D-glycerate + ADP + H+ | cytoplasm | 2.7.1.31 | ERR2221266.contigs.RAST.CDS.1995 | -
r0422: Isocitrate:NADP+ Oxidoreductase (Decarboxylating) Ec:1.1.1.42 | Isocitrate + NADP+ <=> oxalatosuccinate(3-) + H+ + NADPH | cytoplasm | 1.1.1.42 | ERR2221266.contigs.RAST.CDS.2587 | -
r0082: Oxalosuccinate:NADP+ Oxidoreductase (Decarboxylating) Ec:1.1.1.42 | oxalatosuccinate(3-) + H+ => 2-Oxoglutarate + CO2 | cytoplasm | 1.1.1.42 | ERR2221266.contigs.RAST.CDS.2587 | -